Organism: Solanum tuberosum
Source: MapMan bin assignment (Mercator4 v7, UniTato)

Genes assigned to this bin (2):
- Soltu.DM.01G033760
- Soltu.DM.10G006370

MapMan bin: Vesicle trafficking > autophagosome formation > expansion > ATG8-binding cargo receptor activities > AIM-type ubiquitin-interacting motif > cargo receptor protein *(ATI1/2)
Identifier: 22.9.3.1.1.1
Parent bin: Vesicle trafficking > autophagosome formation > expansion > ATG8-binding cargo receptor activities > AIM-type ubiquitin-interacting motif
